NAD(+) biosynthesis in Siccibacter turicensis

Class: Cofactor biosynthesis. Proteins placed by automatic annotation (unreviewed entries).

Sub-pathway: iminoaspartate from L-aspartate (oxidase route)
Step 1 of 1: L-aspartate oxidase (EC 1.4.3.16). Genes: C7G83_09880 (A0A2P8VIQ4)
  L-aspartate + O2 = iminosuccinate + H2O2 [RHEA:25876]

Sub-pathway: nicotinate D-ribonucleotide from nicotinate
Step 1 of 1: nicotinate phosphoribosyltransferase (EC 6.3.4.21). Genes: pncB (C7G83_02825, A0A2P8VRL6)
  5-phospho-alpha-D-ribose 1-diphosphate + nicotinate + ATP + H2O = nicotinate beta-D-ribonucleotide + ADP + phosphate + diphosphate [RHEA:36163]

Sub-pathway: deamido-NAD(+) from nicotinate D-ribonucleotide
Step 1 of 1: nicotinate-nucleotide adenylyltransferase (EC 2.7.7.18). Genes: nadD (C7G83_01480, A0A2P8VPG1)
  nicotinate beta-D-ribonucleotide + ATP + H(+) = deamido-NAD(+) + diphosphate [RHEA:22860]

Sub-pathway: NAD(+) from deamido-NAD(+) (ammonia route)
Step 1 of 1: NAD(+) synthase (EC 6.3.1.5). Genes: nadE (C7G83_03920, A0A2P8VS43)
  deamido-NAD(+) + NH4(+) + ATP = AMP + diphosphate + NAD(+) + H(+) [RHEA:21188]

Sub-pathway: quinolinate from iminoaspartate
Step 1 of 1: quinolinate synthase (EC 2.5.1.72). Genes: nadA (C7G83_01925, A0A2P8VS63)
  iminosuccinate + dihydroxyacetone phosphate = quinolinate + phosphate + 2 H2O + H(+) [RHEA:25888]

Not placed at a step:
Other members. Genes: C7G83_15135 (A0A2P8VHA3)
